Organism: Kribbella kalugense. Proteins placed by automatic annotation (unreviewed entries).

Sub-pathway: CO(2) and NH(3) from urea (urease route)
Step 1 of 1: urease (EC 3.5.1.5). Genes: ureC (EV650_1455, A0A4R8A041)
  urea + 2 H2O + H(+) = hydrogencarbonate + 2 NH4(+) [RHEA:20557]

Pathway: urea degradation (nitrogen metabolism) in Kribbella kalugense.
